Heme O biosynthesis in Pseudoduganella namucuonensis

Class: Porphyrin-containing compound metabolism. Proteins placed by automatic annotation (unreviewed entries).

Sub-pathway: heme O from protoheme
Step 1 of 1: heme o synthase (EC 2.5.1.141). Genes: ctaB (SAMN05216552_1001192, A0A1I7EWJ9)
  heme b + (2E,6E)-farnesyl diphosphate + H2O = Fe(II)-heme o + diphosphate [RHEA:28070]
